Organism: Coffea canephora
Source: MapMan bin assignment (PLAZA 5.0)

Subgroup 1 (1):
Cc02_g17780

Subgroup 2 (1):
Cc07_g18300

Subgroup 3 (6):
Cc08_g16190, Cc02_g39410, Cc02_g01610, Cc06_g20760, Cc11_g11480, Cc04_g08180

MapMan bin: Multi-process regulation > phosphatidylinositol and inositol phosphate system > biosynthesis > phosphatidylinositol kinase activities > phosphatidylinositol 4-kinase activities
Identifier: 27.5.1.4.2
Parent bin: Multi-process regulation > phosphatidylinositol and inositol phosphate system > biosynthesis > phosphatidylinositol kinase activities
Child terms with annotated genes: Multi-process regulation > phosphatidylinositol and inositol phosphate system > biosynthesis > phosphatidylinositol kinase activities > phosphatidylinositol 4-kinase activities > phosphatidylinositol 4-kinase (PI4K-alpha) (1); Multi-process regulation > phosphatidylinositol and inositol phosphate system > biosynthesis > phosphatidylinositol kinase activities > phosphatidylinositol 4-kinase activities > phosphatidylinositol 4-kinase (PI4K-beta) (1); Multi-process regulation > phosphatidylinositol and inositol phosphate system > biosynthesis > phosphatidylinositol kinase activities > phosphatidylinositol 4-kinase activities > phosphatidylinositol 4-kinase (PI4K-gamma) (6)
